Methylglyoxal Metabolism in Mobilibacterium timonense Marseille P3194
Subsystem of EMBL GEMs Mobilibacterium timonense Marseille P3194, a genome-scale metabolic model of Mobilibacterium timonense Marseille P3194. It holds 4 reactions and 4 genes.
The model file names no subsystems; reactions are grouped by the subsystem or pathway that their identifiers have in BiGG, VMH, KEGG or MetaCyc, so a group may be only a fragment of its pathway.

1. Methylglyoxal synthase (MGSA), EC 4.2.3.3
   Dihydroxyacetone phosphate -> Methylglyoxal + Phosphate  (cytosol)
   Genes: WP_077391299.1 (can also be spontaneous)

2. Aldose reductase (methylglyoxal) (ALR2), EC 1.1.1.-
   H+ + Methylglyoxal + NADPH -> Acetol + NADP+  (cytosol)
   Genes: WP_077390832.1

3. Lactoylglutathione lyase (LGTHL), EC 4.4.1.5
   Reduced glutathione + Methylglyoxal -> (R)-S-Lactoylglutathione  (cytosol)
   Genes: WP_077391132.1

4. Hydroxyacylglutathione hydrolase (GLYOX), EC 3.1.2.6
   H2O + (R)-S-Lactoylglutathione -> Reduced glutathione + H+ + D-Lactate  (cytosol)
   Genes: WP_077391212.1

Genes: WP_077390832.1, WP_077391212.1, WP_077391132.1, WP_077391299.1